MAPK signaling pathway - fly - Mastomys coucha (southern multimammate mouse)
KEGG pathway mcoc04013
Organism: Mastomys coucha (southern multimammate mouse) (Eukaryotes > Animals > Mammals > Rodents)
Genes are placed on KEGG's reference pathway by orthology. The organism may not use every step.
Class: Environmental Information Processing > Signal transduction

Interactions and regulation (reference wiring, genes placed by orthology)
- Key: -> activation, -| inhibition, => induced expression, =| repressed expression, --- binding, -+- dissociation, ..> indirect effect, -/- lost interaction, ... state change.
- Egfr -> Shc1
- Shc1 -> Sos1/Sos2
- Sos1/Sos2 -> Kras
- Kras -> Braf
- Braf --- Ywhaq group (Ywhaq, Ywhaz, Ywhab, 116068539 [YWHAB_Q_Z])
- Braf phosphorylates Map2k1
- Map2k1 phosphorylates Mapk6/Mapk1/Mapk3
- Mapk6/Mapk1/Mapk3 -| Cic; Tle7 group (Tle7, Tle3, Tle2, Tle6, Tle1, Tle4); Etv6 (phosphorylation)
- Mapk6/Mapk1/Mapk3 phosphorylates Ets1
- Ets1 => Prox1
- Tle7 group =| Nr2e1
- Cic =| Nr2e1
- Etv6 =| Prox1
- Rasa1 -| Kras
- Ros1 -> Grb2; Ptpn11
- Grb2 -> Sos1/Sos2
- Ptpn11 -> Grb2
- Spry2 -| Grb2
- Spry2 -> Rasa3
- Rasa3 -| Kras
- Ppp2ca/Ppp2cb dephosphorylates Ksr2 and Braf
- Ksr2 --- Ywhaq group
- Cnksr2 -> Braf
- Cnksr2 --- Samd12/Samd10
- Ipo7 -> Mapk6/Mapk1/Mapk3
- Xpo1 -| Etv6
- Siah1 --- Tbl1xr1/116086553 [TBL1]
- Siah1 -> Ube2d4 group (Ube2d4, Ube2d1, Ube2d2, Ube2d3, 116068076 [UBE2D], 116094066 [UBE2D], 116101411 [UBE2D])
- Frk phosphorylates Dok2
- Src phosphorylates Dok2
- Tec phosphorylates Dok2
- Rreb1 -| Jun
- Jun => Bmp4; Pfn1 group (Pfn1, Pfn4, Pfn3, Pfn2, 116088575 [PFN]); Dusp10
- Dusp10 -| Mapk10/Mapk9/Mapk8 (dephosphorylation)
- Mapk10/Mapk9/Mapk8 phosphorylates Jun
- Mapk10/Mapk9/Mapk8 -| Etv6 (phosphorylation)
- Etv6 =| Bmp4; Pfn1 group; Dusp10
- Rac1 -> Tnik; Map3k9
- Tnik phosphorylates Map3k9 and Map3k7
- Tnik --- Traf6
- Traf6 --- Map3k7
- Map3k7 phosphorylates Map2k7 and Map2k4
- Map2k4 phosphorylates Mapk10/Mapk9/Mapk8
- Map2k7 phosphorylates Mapk10/Mapk9/Mapk8
- Map3k9 phosphorylates Map2k7
- Ppm1b -| Map3k9; Map3k7 (dephosphorylation)
- Strn/Strn3/Strn4 --- Mapk10/Mapk9/Mapk8; Map2k7; Jun
- Cyld -> Traf6
- Tab2 --- Traf6; Map3k7
- Map3k4 phosphorylates Map2k3
- Map2k3 phosphorylates Mapk13 group (Mapk13, Mapk14, Mapk11, Mapk12)
- Mapk13 group phosphorylates Atf2 and Mef2a
- Mapk13 group => Tbx2 (indirect effect)
- Atf2 => Duox2/Duox1
- Mef2a => Sod2
- Map3k5 phosphorylates Map2k3
- Map3k7 phosphorylates Map2k3
- Map3k9 phosphorylates Map2k3
- Bmp4 -> Bmpr1b
- Bmpr1b ..> Mapk13 group

Genes
- Ets1 (116073851): protein C-ets-1 isoform X1 [K02678]
- Sos1 (116080813): son of sevenless homolog 1 [K03099]
- Sos2 (116080934): son of sevenless homolog 2 isoform X1 [K03099]
- Traf6 (116090551): TNF receptor-associated factor 6 isoform X1 [K03175; EC 2.3.2.27]
- Etv6 (116099691): transcription factor ETV6 [K03211]
- Rasa1 (116083408): ras GTPase-activating protein 1 isoform X1 [K04352]
- Egfr (116071392): epidermal growth factor receptor [K04361; EC 2.7.10.1]
- Grb2 (116076719): growth factor receptor-bound protein 2 [K04364]
- Braf (116098774): serine/threonine-protein kinase B-raf isoform X1 [K04365; EC 2.7.11.1]
- Map2k1 (116073764): dual specificity mitogen-activated protein kinase kinase 1 [K04368; EC 2.7.12.2]
- Mapk6 (116073648): mitogen-activated protein kinase 6 [K04371; EC 2.7.11.24]
- Mapk1 (116085641): mitogen-activated protein kinase 1 [K04371; EC 2.7.11.24]
- Mapk3 (116102969): mitogen-activated protein kinase 3 [K04371; EC 2.7.11.24]
- Ppp2ca (116077586): serine/threonine-protein phosphatase 2A catalytic subunit alpha isoform [K04382; EC 3.1.3.16]
- Ppp2cb (116104772): serine/threonine-protein phosphatase 2A catalytic subunit beta isoform [K04382; EC 3.1.3.16]
- Rac1 (116068714): ras-related C3 botulinum toxin substrate 1 [K04392]
- Tab2 (116097745): TGF-beta-activated kinase 1 and MAP3K7-binding protein 2 [K04404]
- Map3k9 (116079640): mitogen-activated protein kinase kinase kinase 9 isoform X1 [K04417; EC 2.7.11.25]
- Map3k5 (116097922): mitogen-activated protein kinase kinase kinase 5 [K04426; EC 2.7.11.25]
- Map3k7 (116088003): mitogen-activated protein kinase kinase kinase 7 isoform X1 [K04427; EC 2.7.11.25]
- Map3k4 (116079226): mitogen-activated protein kinase kinase kinase 4 isoform X1 [K04428; EC 2.7.11.25]
- Map2k4 (116079018): dual specificity mitogen-activated protein kinase kinase 4 isoform X1 [K04430; EC 2.7.12.2]
- Map2k7 (116068848): dual specificity mitogen-activated protein kinase kinase 7 isoform X1 [K04431; EC 2.7.12.2]
- Map2k3 (116077938): dual specificity mitogen-activated protein kinase kinase 3 isoform X1 [K04432; EC 2.7.12.2]
- Mapk10 (116067982): mitogen-activated protein kinase 10 isoform X1 [K04440; EC 2.7.11.24]
- Mapk9 (116076765): mitogen-activated protein kinase 9 isoform X1 [K04440; EC 2.7.11.24]
- Mapk8 (116085336): mitogen-activated protein kinase 8 isoform X1 [K04440; EC 2.7.11.24]
- Mapk13 (116075101): mitogen-activated protein kinase 13 [K04441; EC 2.7.11.24]
- Mapk14 (116075516): mitogen-activated protein kinase 14 isoform X1 [K04441; EC 2.7.11.24]
- Mapk11 (116077765): mitogen-activated protein kinase 11 isoform X1 [K04441; EC 2.7.11.24]
- Mapk12 (116077791): mitogen-activated protein kinase 12 isoform X1 [K04441; EC 2.7.11.24]
- Jun (116096245): transcription factor AP-1 [K04448]
- Atf2 (116091666): cyclic AMP-dependent transcription factor ATF-2 [K04450]
- Ppm1b (116080896): protein phosphatase 1B isoform X1 [K04461; EC 3.1.3.16]
- Tle7 (116070164): transducin-like enhancer protein 7 isoform X1 [K04497]
- Tle3 (116073880): transducin-like enhancer protein 3 isoform X1 [K04497]
- Tle2 (116075810): transducin-like enhancer protein 2 isoform X1 [K04497]
- Tle6 (116075811): LOW QUALITY PROTEIN: transducin-like enhancer protein 6 [K04497]
- Tle1 (116096155): transducin-like enhancer protein 1 isoform X1 [K04497]
- Tle4 (116103619): transducin-like enhancer protein 4 isoform X1 [K04497]
- Siah1 (116069789): E3 ubiquitin-protein ligase SIAH1 [K04506; EC 2.3.2.27]
- 116086553: transducin (beta)-like 1 [K04508]
- Tbl1xr1 (116094998): F-box-like/WD repeat-containing protein TBL1XR1 [K04508]
- Sod2 (116078242): superoxide dismutase [Mn], mitochondrial [K04564; EC 1.15.1.1]
- Bmp4 (116084889): bone morphogenetic protein 4 isoform X1 [K04662]
- Ros1 (116075185): proto-oncogene tyrosine-protein kinase ROS [K05088; EC 2.7.10.1]
- Src (116091289): proto-oncogene tyrosine-protein kinase Src isoform X1 [K05704; EC 2.7.10.2]
- Pfn1 (116078343): profilin-1 [K05759]
- Pfn4 (116080295): profilin-4 isoform X1 [K05759]
- Pfn3 (116081648): profilin-3 [K05759]
- 116088575: profilin-2-like [K05759]
- Pfn2 (116092905): profilin-2 [K05759]
- Shc1 (116093178): SHC-transforming protein 1 isoform X1 [K06279]
- 116068076: ubiquitin-conjugating enzyme E2 D2B [K06689; EC 2.3.2.23]
- Ube2d4 (116069280): ubiquitin-conjugating enzyme E2 D4 isoform X1 [K06689; EC 2.3.2.23]
- Ube2d1 (116074575): ubiquitin-conjugating enzyme E2 D1 isoform X1 [K06689; EC 2.3.2.23]
- Ube2d2 (116087004): ubiquitin-conjugating enzyme E2 D2 isoform X1 [K06689; EC 2.3.2.23]
- Ube2d3 (116093820): ubiquitin-conjugating enzyme E2 D3 isoform X1 [K06689; EC 2.3.2.23]
- 116094066: ubiquitin-conjugating enzyme E2 D3-like [K06689; EC 2.3.2.23]
- 116101411: ubiquitin-conjugating enzyme E2-24 kDa-like [K06689; EC 2.3.2.23]
- Ptpn11 (116068338): tyrosine-protein phosphatase non-receptor type 11 isoform X1 [K07293; EC 3.1.3.48]
- Tec (116071189): tyrosine-protein kinase Tec isoform X1 [K07364; EC 2.7.10.2]
- Kras (116099791): GTPase KRas isoform X1 [K07827]
- Nr2e1 (116075024): nuclear receptor subfamily 2 group E member 1 [K08545]
- Cyld (116069824): ubiquitin carboxyl-terminal hydrolase CYLD isoform X1 [K08601; EC 3.4.19.12]
- Tnik (116095024): TRAF2 and NCK-interacting protein kinase isoform X1 [K08840; EC 2.7.11.1]
- Frk (116074982): tyrosine-protein kinase FRK [K08892; EC 2.7.10.2]
- Mef2a (116102363): myocyte-specific enhancer factor 2A isoform X1 [K09260]
- Tbx2 (116078970): T-box transcription factor TBX2 [K10176]
- Rasa3 (116068941): ras GTPase-activating protein 3 isoform X1 [K12380]
- Duox2 (116091779): dual oxidase 2 [K13411; EC 1.6.3.1, 1.11.1.-]
- Duox1 (116091780): dual oxidase 1 [K13411; EC 1.6.3.1, 1.11.1.-]
- Bmpr1b (116093866): bone morphogenetic protein receptor type-1B isoform X1 [K13578; EC 2.7.11.30]
- Xpo1 (116070884): exportin-1 [K14290]
- 116068539: 14-3-3 protein theta-like [K16197]
- Ywhaq (116079782): 14-3-3 protein theta [K16197]
- Ywhaz (116081762): 14-3-3 protein zeta/delta [K16197]
- Ywhab (116091353): 14-3-3 protein beta/alpha [K16197]
- Spry2 (116084925): protein sprouty homolog 2 [K17383]
- Cnksr2 (116090078): connector enhancer of kinase suppressor of Ras 2 [K17536]
- Strn (116079573): striatin isoform X1 [K17608]
- Strn3 (116080303): striatin-3 isoform X1 [K17608]
- Strn4 (116101692): striatin-4 isoform X1 [K17608]
- Ksr2 (116068286): kinase suppressor of Ras 2 isoform X1 [K18529; EC 2.7.11.1]
- Rreb1 (116081778): ras-responsive element-binding protein 1 isoform X1 [K20210]
- Prox1 (116068696): prospero homeobox protein 1 isoform X1 [K20211]
- Dusp10 (116068315): dual specificity protein phosphatase 10 [K20216; EC 3.1.3.16, 3.1.3.48]
- Ipo7 (116101349): importin-7 [K20223]
- Cic (116101843): protein capicua homolog isoform X1 [K20225]
- Dok2 (116084348): docking protein 2 [K20234]
- Samd12 (116081433): sterile alpha motif domain-containing protein 10/12 [K28209]
- Samd10 (116091578): sterile alpha motif domain-containing protein 10/12 [K28209]
